# DNA replication - Acinetobacter colistiniresistens
KEGG pathway acoi03030
Organism: Acinetobacter colistiniresistens (Prokaryotes > Bacteria > other Gammaproteobacteria > Acinetobacter)
Derived from the reference map by orthology, which does not show that the pathway is active here.
Class: Genetic Information Processing > Replication and repair

A complex network of interacting proteins and enzymes is required for DNA replication. Generally, DNA replication follows a multistep enzymatic pathway. At the DNA replication fork, a DNA helicase (DnaB or MCM complex) precedes the DNA synthetic machinery and unwinds the duplex parental DNA in cooperation with the SSB or RPA. On the leading strand, replication occurs continuously in a 5 to 3 direction, whereas on the lagging strand, DNA replication occurs discontinuously by synthesis and joining of short Okazaki fragments. In prokaryotes, the leading strand replication apparatus consists of a DNA polymerase (pol III core), a sliding clamp (beta), and a clamp loader (gamma delta complex). The DNA primase (DnaG) is needed to form RNA primers. Normally, during replication of the lagging-strand DNA template, an RNA primer is removed either by an RNase H or by the 5 to 3 exonuclease activity of DNA pol I, and the DNA ligase joins the Okazaki fragments. In eukaryotes, three DNA polymerases (alpha, delta, and epsilon) have been identified. DNA primase forms a permanent complex with DNA polymerase alpha. PCNA and RFC function as a clamp and a clamp loader. FEN 1 and RNase H1 remove the RNA from the Okazaki fragments and DNA ligase I joins the DNA.

Genes:
* dnaQ (NQU59_08875): DNA polymerase III subunit epsilon [K14159; EC 3.1.26.4, 2.7.7.7]
* dnaE (NQU59_10960): DNA polymerase III subunit alpha [K02337; EC 2.7.7.7]
* dnaX (NQU59_11830): DNA polymerase III subunit gamma/tau [K02343; EC 2.7.7.7]
* NQU59_13850: DNA polymerase III subunit delta' [K02341; EC 2.7.7.7]
* holA (NQU59_00625): DNA polymerase III subunit delta [K02340; EC 2.7.7.7]
* NQU59_02140: DNA polymerase III subunit chi [K02339; EC 2.7.7.7]
* dnaN (NQU59_03440): DNA polymerase III subunit beta [K02338; EC 2.7.7.7]
* dnaB (NQU59_15405): replicative DNA helicase [K02314; EC 5.6.2.3]
* NQU59_17650: DNA primase [K02316; EC 2.7.7.101]
* ssb (NQU59_04385): single-stranded DNA-binding protein [K03111]
* rnhB (NQU59_15490): ribonuclease HII [K03470; EC 3.1.26.4]
* polA (NQU59_00080): DNA polymerase I [K02335; EC 2.7.7.7]
* ligA (NQU59_17935): NAD-dependent DNA ligase LigA [K01972; EC 6.5.1.2]
